7,8-dihydroneopterin triphosphate biosynthesis in Allocatelliglobosispora scoriae

Class: Cofactor biosynthesis. Proteins placed by automatic annotation (unreviewed entries).

Sub-pathway: 7,8-dihydroneopterin triphosphate from GTP
Step 1 of 1: GTP cyclohydrolase I (EC 3.5.4.16). Genes: F4553_004622 (A0A841BWE1)
  GTP + H2O = 7,8-dihydroneopterin 3'-triphosphate + formate + H(+) [RHEA:17473]
